Organism: Phyllostachys heterocycla
Source: PlantRegMap (part 2 of 3)
Method: promoter scan with the factor's binding motif, no further support

Genes with the motif in their promoter, continued:
PH01000543G0530, PH01001175G0280, PH01001184G0510, PH01000560G0550, PH01003480G0170, PH01001714G0070, PH01002880G0090, PH01001726G0070, PH01003356G0050, PH01000339G0990, PH01000124G0510, PH01000013G0260, PH01000236G0490, PH01000026G0030, PH01002043G0150, PH01000006G0940, PH01000168G0410, PH01005217G0040, PH01001277G0290, PH01000318G0580, PH01001626G0120, PH01000040G2030, PH01002801G0250, PH01002860G0170, PH01000110G0680,
PH01000109G0470, PH01000040G1430, PH01001629G0100, PH01000165G1190, PH01001142G0110, PH01000460G0740, PH01000227G0540, PH01001389G0560, PH01000021G1460, PH01000196G0050, PH01001205G0160, PH01000422G0710, PH01000838G0460, PH01004068G0150, PH01003857G0060, PH01000481G0130, PH01000048G0270, PH01001898G0090, PH01000028G1790, PH01000011G0130, PH01000232G0120, PH01000844G0620, PH01000113G1310, PH01002645G0220, PH01004717G0040,
PH01002597G0070, PH01000618G0360, PH01000668G0290, PH01005298G0040, PH01004605G0020, PH01003660G0120, PH01193926G0010, PH01001501G0040, PH01000664G0580, PH01000771G0610, PH01004090G0100, PH01000090G0900, PH01000013G2620, PH01001798G0260, PH01002995G0150, PH01001764G0070, PH01003742G0070, PH01000223G1200, PH01007247G0010, PH01002606G0290, PH01000276G1230, PH01000205G0600, PH01004283G0060, PH01000123G0910, PH01002445G0060,
PH01000064G0940, PH01002699G0210, PH01000912G0470, PH01000028G1320, PH01000013G0550, PH01001637G0470, PH01002538G0170, PH01000135G0970, PH01000277G1000, PH01001112G0050, PH01000241G1400, PH01015639G0010, PH01000227G0430, PH01003768G0080, PH01000439G0650, PH01000293G1270, PH01000066G0020, PH01000015G2590, PH01001737G0510, PH01000006G2500, PH01001507G0560, PH01000718G0180, PH01084482G0010, PH01000343G0410, PH01000767G0720,
PH01002087G0060, PH01000731G0290, PH01013782G0010, PH01001624G0390, PH01000669G0160, PH01000296G0570, PH01000141G0030, PH01000256G0990, PH01001227G0490, PH01000058G1000, PH01000653G0700, PH01002407G0140, PH01000096G0690, PH01000069G0890, PH01001808G0170, PH01001532G0390, PH01001847G0080, PH01002773G0050, PH01000419G0680, PH01003243G0070, PH01000483G0460, PH01000035G1800, PH01000141G1320, PH01000676G0500, PH01002627G0250,
PH01001266G0090, PH01000254G1080, PH01000204G0280, PH01000045G0900, PH01000160G0940, PH01003599G0040, PH01000026G1270, PH01000943G0340, PH01003854G0170, PH01001571G0100, PH01002178G0130, PH01001556G0040, PH01001492G0050, PH01000098G0190, PH01001112G0470, PH01000163G0150, PH01000170G1220, PH01001161G0380, PH01000524G0430, PH01000138G1410, PH01000843G0560, PH01000343G0070, PH01000142G0150, PH01001743G0130, PH01000414G0520,
PH01000693G0360, PH01005579G0050, PH01000622G0030, PH01032478G0010, PH01000516G0700, PH01000595G0520, PH01000019G0530, PH01002246G0050, PH01001224G0180, PH01003130G0150, PH01000750G0200, PH01002207G0300, PH01002229G0070, PH01002036G0260, PH01000800G0330, PH01000794G0210, PH01000012G0240, PH01001995G0100, PH01002296G0270, PH01000056G1560, PH01000816G0510, PH01002356G0150, PH01000537G0800, PH01000417G0970, PH01001686G0330,
PH01005377G0020, PH01001722G0470, PH01000494G0890, PH01001682G0080, PH01001916G0120, PH01004811G0070, PH01002002G0220, PH01004401G0170, PH01000271G0180, PH01001067G0170, PH01000365G0930, PH01000584G0130, PH01003454G0090, PH01001350G0210, PH01002879G0140, PH01002800G0120, PH01000197G0200, PH01000830G0420, PH01006213G0050, PH01000142G0870, PH01000021G1200, PH01001474G0270, PH01000109G1000, PH01000674G0560, PH01001120G0310,
PH01001214G0270, PH01000001G2110, PH01000005G2340, PH01001707G0440, PH01001562G0470, PH01000621G0060, PH01000974G0460, PH01003477G0030, PH01000047G1530, PH01002177G0300, PH01000002G0310, PH01000030G1770, PH01001397G0020, PH01000268G0820, PH01000084G0850, PH01000004G3230, PH01000267G1150, PH01001262G0160, PH01001533G0300, PH01000339G0970, PH01001603G0450, PH01000000G4930, PH01001047G0120, PH01000124G0720, PH01000909G0480,
PH01001874G0320, PH01000232G0360, PH01000370G0930, PH01003949G0090, PH01000098G0630, PH01000726G0240, PH01000597G0720, PH01003655G0140, PH01000138G1240, PH01003883G0100, PH01000385G0120, PH01000225G0600, PH01000238G0760, PH01002033G0280, PH01001014G0590, PH01000948G0420, PH01000268G0810, PH01003854G0120, PH01000068G1380, PH01001228G0180, PH01004805G0020, PH01000054G2010, PH01002657G0290, PH01000570G0350, PH01002634G0020,
PH01001018G0530, PH01000411G0240, PH01002825G0210, PH01002701G0030, PH01003106G0080, PH01001055G0450, PH01000388G0490, PH01000194G1030, PH01000038G1730, PH01000756G0290, PH01000437G0730, PH01002392G0140, PH01000878G0170, PH01000572G0720, PH01001903G0280, PH01000416G0270, PH01001442G0240, PH01001216G0220, PH01000378G0940, PH01001587G0080, PH01000900G0290, PH01000496G0400, PH01002160G0240, PH01000600G0250, PH01000788G0340,
PH01001237G0070, PH01000065G0040, PH01000299G0810, PH01001739G0320, PH01001064G0110, PH01000899G0110, PH01002852G0080, PH01001705G0320, PH01000995G0050, PH01000048G0370, PH01000360G1030, PH01001842G0260, PH01001661G0060, PH01000181G0090, PH01000384G0590, PH01001588G0450, PH01001175G0320, PH01000003G0420, PH01002753G0060, PH01002442G0260, PH01000217G0510, PH01005465G0070, PH01000193G1280, PH01000078G1130, PH01000970G0090,
PH01000596G0240, PH01000071G0980, PH01002166G0290, PH01000281G0900, PH01001056G0170, PH01001662G0150, PH01002653G0210, PH01001044G0510, PH01000019G2270, PH01002289G0110, PH01001734G0300, PH01005647G0060, PH01000947G0130, PH01000809G0460, PH01000641G0240, PH01000974G0220, PH01000088G0190, PH01002687G0240, PH01003893G0130, PH01004076G0020, PH01000013G2460, PH01001029G0480, PH01000015G0220, PH01002884G0130, PH01000019G1140,
PH01000185G0240, PH01003837G0110, PH01001636G0190, PH01000054G1720, PH01000816G0480, PH01003618G0130, PH01006330G0020, PH01000071G0710, PH01003316G0100, PH01000895G0580, PH01001305G0100, PH01000214G0180, PH01004819G0070, PH01001238G0150, PH01001026G0300, PH01003908G0050, PH01004112G0160, PH01001317G0150, PH01004245G0010, PH01000010G0280, PH01000278G0980, PH01136138G0010, PH01000090G1480, PH01000417G1000, PH01000043G0300,
PH01000648G0840, PH01000015G2470, PH01001655G0480, PH01000489G0310, PH01000412G0320, PH01000005G0590, PH01001083G0060, PH01001016G0290, PH01000040G0370, PH01000056G1660, PH01001808G0050, PH01002248G0320, PH01000015G1390, PH01000000G2180, PH01002245G0250, PH01000810G0850, PH01005272G0040, PH01000788G0210, PH01000734G0180, PH01004619G0090, PH01000759G0840, PH01002033G0260, PH01000014G0610, PH01002557G0330, PH01001539G0260,
PH01000068G1830, PH01000060G0090, PH01000700G0350, PH01000538G0890, PH01003043G0040, PH01004748G0100, PH01003018G0150, PH01000383G0700, PH01000145G1240, PH01004874G0030, PH01000070G1910, PH01003333G0020, PH01000594G0200, PH01000417G0360, PH01003109G0220, PH01002611G0110, PH01002987G0150, PH01000464G0410, PH01001019G0530, PH01003422G0130, PH01000335G0630, PH01000010G0610, PH01001340G0420, PH01002078G0080, PH01000013G2730,
PH01003658G0160, PH01000268G0120, PH01000613G0750, PH01000134G0160, PH01001469G0120, PH01000289G0640, PH01000117G0610, PH01007713G0010, PH01000059G2150, PH01001009G0700, PH01000155G0840, PH01000087G1230, PH01000304G0350, PH01000664G0650, PH01002998G0240, PH01000300G0800, PH01001194G0040, PH01002563G0120, PH01001053G0320, PH01000299G0650, PH01001523G0390, PH01000872G0280, PH01000001G0880, PH01000215G0710, PH01001750G0010,
PH01002269G0230, PH01000000G1160, PH01002303G0100, PH01000812G0280, PH01000233G0480, PH01000087G1250, PH01000001G2940, PH01000167G0400, PH01005803G0010, PH01000487G0240, PH01000420G0650, PH01002142G0290, PH01000290G0630, PH01000062G1720, PH01000081G0220, PH01001104G0450, PH01000194G0570, PH01001681G0160, PH01001857G0090, PH01001109G0060, PH01000885G0080, PH01000980G0530, PH01000140G1040, PH01001276G0460, PH01005724G0010,
PH01001458G0040, PH01000480G0400, PH01000511G0740, PH01001599G0310, PH01000032G1540, PH01003830G0170, PH01001247G0550, PH01000263G0900, PH01000229G0570, PH01000259G0140, PH01000316G0030, PH01000225G1300, PH01005541G0070, PH01001766G0240, PH01000914G0420, PH01000176G0920, PH01001509G0200, PH01004369G0010, PH01001191G0020, PH01001451G0450, PH01001513G0050, PH01000184G1200, PH01000209G1090, PH01000364G0880, PH01002533G0120,
PH01000871G0440, PH01003559G0020, PH01003546G0120, PH01001286G0020, PH01000019G0310, PH01001811G0230, PH01001042G0430, PH01000243G0710, PH01000778G0010, PH01000410G0380, PH01001868G0090, PH01003166G0160, PH01002771G0230, PH01000235G0970, PH01000265G0490, PH01000156G0930, PH01001038G0110, PH01000466G0100, PH01001032G0080, PH01000530G0430, PH01000832G0430, PH01001592G0400, PH01000042G0980, PH01000444G0160, PH01000846G0450,
PH01000054G2280, PH01004383G0060, PH01001537G0040, PH01000054G1260, PH01000002G3990, PH01000143G1570, PH01000924G0710, PH01004966G0100, PH01002392G0070, PH01002908G0200, PH01003216G0150, PH01003535G0180, PH01002498G0230, PH01002645G0130, PH01000594G0630, PH01002623G0110, PH01002172G0160, PH01001230G0220, PH01002082G0240, PH01000215G0120, PH01001592G0190, PH01002128G0250, PH01001590G0050, PH01003560G0120, PH01000280G0260,
PH01000569G0260, PH01000129G0220, PH01000129G1010, PH01000533G0640, PH01004796G0120, PH01034586G0010, PH01000122G1270, PH01000158G0550, PH01001806G0140, PH01001281G0230, PH01003128G0100, PH01003566G0160, PH01000225G0090, PH01000175G0990, PH01001683G0150, PH01000049G0590, PH01000047G0140, PH01000585G0210, PH01000117G1040, PH01000297G0450, PH01002059G0100, PH01000678G0660, PH01001962G0090, PH01005187G0040, PH01003625G0030,
PH01002157G0050, PH01003169G0110, PH01002980G0150, PH01000395G0770, PH01001926G0150, PH01000294G1010, PH01000979G0300, PH01001285G0460, PH01002425G0190, PH01000058G1870, PH01001955G0070, PH01000021G0060, PH01000859G0330, PH01000058G1590, PH01000804G0270, PH01001065G0270, PH01004834G0080, PH01003059G0240, PH01002078G0040, PH01005439G0040, PH01000010G2010, PH01000247G0910, PH01000017G2260, PH01002725G0140, PH01000164G0050,
PH01000112G0630, PH01000644G0560, PH01000005G1500, PH01000394G0800, PH01001004G0380, PH01000693G0460, PH01005560G0090, PH01000169G0740, PH01000437G0640, PH01001955G0160, PH01000947G0590, PH01002431G0280, PH01006699G0010, PH01001295G0450, PH01000356G0840, PH01000144G0760, PH01001045G0070, PH01000872G0250, PH01000000G6400, PH01004053G0220, PH01003264G0150, PH01000414G0890, PH01000201G0600, PH01006328G0050, PH01001577G0310,
PH01002968G0060, PH01000327G0480, PH01005266G0050, PH01000299G1260, PH01000050G1760, PH01000581G0840, PH01002667G0220, PH01005436G0050, PH01000623G0600, PH01005910G0050, PH01000469G0180, PH01000248G0550, PH01001422G0240, PH01002406G0090, PH01003517G0060, PH01000004G2220, PH01000652G0790, PH01002278G0240, PH01000122G0280, PH01005185G0040, PH01000068G1920, PH01000524G0490, PH01000970G0100, PH01000035G0620, PH01000415G0290,
PH01001659G0050, PH01000018G0750, PH01003644G0050, PH01004681G0060, PH01000006G0210, PH01002917G0120, PH01000219G0340, PH01002830G0170, PH01004933G0090, PH01000121G0440, PH01003889G0070, PH01000029G0960, PH01002075G0070, PH01000750G0610, PH01001252G0080, PH01000816G0180, PH01000589G0920, PH01000804G0180, PH01000814G0120, PH01000529G0820, PH01001811G0050, PH01002096G0070, PH01000402G0250, PH01000826G0140, PH01000064G0570,
PH01000308G0710, PH01000580G0210, PH01000754G0620, PH01005232G0020, PH01001478G0300, PH01000546G0810, PH01003150G0250, PH01007300G0010, PH01003624G0140, PH01002705G0160, PH01000212G0510, PH01000068G1130, PH01000027G2010, PH01000043G0380, PH01000165G0980, PH01002069G0360, PH01001579G0230, PH01000408G0920, PH01109541G0010, PH01002185G0050, PH01000060G0050, PH01000434G0930, PH01000996G0480, PH01007413G0040, PH01001259G0240,
PH01000042G0880, PH01000788G0030, PH01002307G0150, PH01000068G1020, PH01000432G0470, PH01000232G0140, PH01001359G0190, PH01001876G0360, PH01003373G0050, PH01000266G1030, PH01000367G1080, PH01000885G0550, PH01001863G0110, PH01000932G0360, PH01001255G0210, PH01002899G0100, PH01000150G0800, PH01000364G0650, PH01000305G0590, PH01000556G0810, PH01000428G0570, PH01000646G0420, PH01005359G0100, PH01001902G0330, PH01000212G0840,
PH01001218G0060, PH01000013G0290, PH01000019G2160, PH01000699G0200, PH01000274G0570, PH01000020G2630, PH01000215G0610, PH01001006G0010, PH01000331G0190, PH01001045G0370, PH01000412G0240, PH01001950G0130, PH01002885G0210, PH01005477G0050, PH01001952G0230, PH01002071G0310, PH01000370G0060, PH01002642G0010, PH01001532G0280, PH01001431G0050, PH01003799G0040, PH01000815G0210, PH01000776G0370, PH01000255G0100, PH01001554G0260,
PH01001035G0130, PH01002328G0150, PH01003283G0250, PH01004323G0090, PH01000555G0340, PH01000629G0150, PH01000032G1860, PH01003450G0040, PH01006942G0010, PH01000227G0940, PH01003523G0260, PH01000659G0320, PH01000531G0200, PH01000287G1090, PH01000216G0880, PH01000895G0010, PH01005517G0020, PH01000029G1980, PH01000192G0400, PH01001738G0040, PH01001310G0380, PH01000002G1270, PH01000708G0230, PH01002561G0100, PH01000871G0650,
PH01001858G0360, PH01001722G0290, PH01007162G0040, PH01001221G0100, PH01001536G0490, PH01000706G0540, PH01003210G0030, PH01000171G1050, PH01000814G0170, PH01001443G0490, PH01000631G0580, PH01000281G0740, PH01001412G0340, PH01000199G0110, PH01000701G0140, PH01000402G1080, PH01000587G0330, PH01005595G0040, PH01000225G0460, PH01000803G0460, PH01000413G0600, PH01000220G1000, PH01001197G0310, PH01000640G0540, PH01000174G0920,
PH01000032G2670, PH01000377G0960, PH01000017G0450, PH01000012G2610, PH01000794G0240, PH01007776G0020, PH01000015G0610, PH01002791G0200, PH01000382G0520, PH01004571G0100, PH01000150G0690, PH01004140G0140, PH01000985G0260, PH01000114G0680, PH01000019G1930, PH01002784G0250, PH01000557G0280, PH01000068G0110, PH01000966G0030, PH01000100G1140, PH01000069G1100, PH01000612G0280, PH01002171G0210, PH01002950G0020, PH01005264G0050,
PH01000570G0260, PH01001363G0470, PH01003388G0120, PH01004282G0130, PH01000562G0290, PH01000753G0680, PH01001535G0330, PH01001548G0080, PH01000122G1350, PH01000207G0520, PH01002495G0290, PH01000260G0250, PH01000122G1000, PH01000216G0990, PH01000058G0470, PH01002584G0300, PH01004567G0060, PH01000057G1660, PH01000317G0890, PH01004123G0010, PH01000049G0260, PH01000871G0500, PH01000145G0810, PH01006562G0020, PH01000071G1920,
PH01001178G0340, PH01000344G0430, PH01002537G0190, PH01000016G0830, PH01000244G1210, PH01000666G0650, PH01003223G0230, PH01000890G0070, PH01001117G0180, PH01000242G0690, PH01000567G0170, PH01000039G0390, PH01000085G0840, PH01000740G0320, PH01001228G0360, PH01002560G0300, PH01000978G0300, PH01001827G0280, PH01000414G0400, PH01001710G0190, PH01000058G2230, PH01002168G0330, PH01000365G0830, PH01000235G0760, PH01000636G0110,
PH01005258G0020, PH01004273G0140, PH01000872G0520, PH01001262G0110, PH01001088G0220, PH01000758G0330, PH01000257G0060, PH01000310G0500, PH01004799G0030, PH01000068G0180, PH01000190G0460, PH01000826G0720, PH01000902G0330, PH01001099G0110, PH01000569G0440, PH01000309G1160, PH01003637G0140, PH01000553G0220, PH01001013G0300, PH01001946G0210, PH01000910G0030, PH01001301G0200, PH01000068G0740, PH01000393G0130, PH01000321G1030,
PH01004034G0130, PH01003615G0110, PH01000330G0070, PH01000119G0320, PH01000960G0590, PH01002144G0130, PH01001475G0410, PH01001654G0400, PH01000477G0530, PH01000125G1220, PH01000338G0970, PH01000101G0740, PH01001493G0190, PH01000475G0380, PH01000048G1770, PH01002132G0070, PH01000044G2060, PH01000399G0720, PH01000436G0290, PH01001608G0440, PH01000260G1030, PH01000045G0270, PH01001969G0040, PH01000199G1020, PH01001092G0280,
PH01000492G0610, PH01000524G0160, PH01000718G0320, PH01000402G0990, PH01002017G0030, PH01002419G0160, PH01001099G0310, PH01000006G3570, PH01002136G0300, PH01003013G0220, PH01000281G1190, PH01001120G0370, PH01000005G0510, PH01000015G1320, PH01002520G0130, PH01000835G0100, PH01000632G0220, PH01004326G0140, PH01001632G0110, PH01000666G0480, PH01000215G0810, PH01000332G0410, PH01000445G0610, PH01001020G0160, PH01001295G0420,
PH01000269G0340, PH01000074G1200, PH01001283G0440, PH01000551G0630, PH01000096G1780, PH01000231G0250, PH01002902G0100, PH01000374G0150, PH01000966G0570, PH01000932G0760, PH01000383G0120, PH01003943G0030, PH01001579G0330, PH01000458G0530, PH01006371G0020, PH01000260G0240, PH01000684G0500, PH01000213G0510, PH01000059G1950, PH01001197G0140, PH01000133G0570, PH01000134G1300, PH01003535G0050, PH01000031G2530, PH01001423G0420,
PH01000156G0910, PH01001248G0150, PH01001288G0020, PH01003648G0100, PH01000176G0610, PH01004500G0080, PH01000317G0230, PH01000225G1450, PH01001396G0290, PH01000622G0510, PH01004450G0130, PH01000735G0360, PH01000045G0160, PH01003509G0080, PH01001219G0420, PH01005769G0010, PH01004618G0130, PH01002223G0190, PH01001142G0060, PH01000906G0380, PH01006483G0010, PH01000677G0430, PH01000265G0530, PH01186790G0010, PH01003503G0210,
PH01000022G1920, PH01001214G0380, PH01000098G0880, PH01005921G0060, PH01002156G0110, PH01000731G0480, PH01000275G0440, PH01003143G0100, PH01000146G0350, PH01000479G0330, PH01000160G0440, PH01000164G0060, PH01035278G0010, PH01000029G1340, PH01005172G0110, PH01001078G0190, PH01003667G0060, PH01002015G0040, PH01000468G0060, PH01003334G0030, PH01002081G0130, PH01000612G0250, PH01002521G0060, PH01000921G0030, PH01001083G0400,
PH01001154G0310, PH01003432G0030, PH01001276G0590, PH01000060G1060, PH01000837G0330, PH01000578G0340, PH01000003G1590, PH01000023G0350, PH01000466G0080, PH01000910G0650, PH01000136G0290, PH01000401G0650, PH01000138G0430, PH01002632G0270, PH01005309G0010, PH01001296G0500, PH01000437G0820, PH01001239G0580, PH01001593G0110, PH01000084G0070, PH01000199G0530, PH01002958G0170, PH01002845G0160, PH01000445G0570, PH01000032G0810,
PH01003273G0050, PH01001144G0090, PH01000871G0120, PH01001634G0030, PH01000461G0550, PH01001070G0070, PH01002233G0330, PH01004843G0030, PH01001892G0060, PH01006038G0020, PH01003192G0120, PH01000083G1890, PH01000044G1040, PH01005158G0060, PH01002098G0280, PH01001811G0060, PH01002711G0230, PH01000855G0460, PH01003851G0060, PH01001005G0670, PH01000373G0410, PH01001639G0230, PH01001655G0220, PH01000958G0380, PH01000366G0240,
PH01000140G0560, PH01001849G0270, PH01001255G0430, PH01000526G0770, PH01000260G0940, PH01000791G0590, PH01000602G0360, PH01000226G0630, PH01000086G0580, PH01001858G0100, PH01004356G0100, PH01002936G0100, PH01000299G1220, PH01001174G0080, PH01005081G0040, PH01001741G0220, PH01000332G1000, PH01000458G0750, PH01000336G0030, PH01000407G0960, PH01001272G0410, PH01002183G0230, PH01004472G0110, PH01000903G0510, PH01000117G0310,
PH01002711G0040, PH01000754G0020, PH01000457G0810, PH01000010G1610, PH01000105G0840, PH01000972G0310, PH01000712G0670, PH01003194G0160, PH01001207G0140, PH01000797G0240, PH01000357G0560, PH01000626G0750, PH01003168G0050, PH01002703G0150, PH01000042G0300, PH01002132G0230, PH01000203G0690, PH01000298G0040, PH01000111G0230, PH01001703G0350, PH01000547G0140, PH01000110G1230, PH01000350G0140, PH01000004G3030, PH01001550G0410,
PH01001525G0260, PH01001472G0290, PH01000283G0640, PH01000024G1030, PH01002457G0040, PH01000748G0470, PH01004049G0090, PH01002344G0400, PH01002324G0310, PH01000014G2120, PH01001020G0120, PH01002130G0160, PH01000368G0120, PH01000253G1030, PH01002056G0260, PH01001700G0340, PH01003169G0020, PH01000536G0830, PH01000003G0390, PH01000069G0020, PH01000047G0100, PH01000600G0200, PH01002035G0220, PH01000091G1050, PH01005449G0020,
PH01000353G0210, PH01000889G0190, PH01000021G1240, PH01001105G0550, PH01002445G0200, PH01000707G0460, PH01001199G0120, PH01000642G0240, PH01000632G0430, PH01000026G0680, PH01000039G1370, PH01000244G0580, PH01003418G0140, PH01002346G0340, PH01000546G0560, PH01003226G0060, PH01000915G0680, PH01000745G0550, PH01000264G0040, PH01000141G0190, PH01002694G0100, PH01002550G0270, PH01000003G0870, PH01001255G0590, PH01000374G0160,
PH01000002G2860, PH01001692G0200, PH01004599G0160, PH01003138G0120, PH01002407G0270, PH01001943G0290, PH01003113G0110, PH01001993G0380, PH01002636G0210, PH01000024G2430, PH01001868G0130, PH01000535G0450, PH01000327G0410, PH01000218G0290, PH01000282G0960, PH01000439G0360, PH01000006G3200, PH01000974G0330, PH01000866G0120, PH01000026G0020, PH01000197G1180, PH01004337G0050, PH01003685G0220, PH01001016G0140, PH01000010G3150,
PH01001075G0520, PH01000448G0060, PH01000668G0460, PH01000306G1110, PH01002155G0240, PH01002557G0220, PH01001822G0070, PH01000468G0490, PH01002064G0120, PH01000691G0610, PH01000591G0530, PH01001650G0130, PH01000408G0840, PH01000403G0250, PH01000705G0780, PH01000099G0250, PH01000606G0890, PH01004272G0020, PH01000918G0140, PH01004123G0100, PH01000010G1070, PH01001939G0010, PH01000188G0230, PH01000107G0200, PH01000078G0860,
PH01000025G2260, PH01002121G0090, PH01000300G0610, PH01000277G0430, PH01003126G0120, PH01000152G0340, PH01000204G0740, PH01000507G1070, PH01000104G0010, PH01000507G0250, PH01002667G0240, PH01002045G0230, PH01000896G0290, PH01000402G0390, PH01000024G1000, PH01000021G0680, PH01000445G0620, PH01000188G0390, PH01000027G1830, PH01001670G0270, PH01000045G1330, PH01000122G1730, PH01000443G0450, PH01002801G0300, PH01002721G0170,
PH01000471G0210, PH01004566G0010, PH01001837G0330, PH01003436G0100, PH01001314G0350, PH01000942G0540, PH01000353G0900, PH01000121G1170, PH01001907G0090, PH01000509G0820, PH01000101G0310, PH01000014G0400, PH01001620G0360, PH01001515G0180, PH01004624G0130, PH01000743G0650, PH01007960G0010, PH01000826G0470, PH01000836G0530, PH01002036G0230, PH01000081G1110, PH01000000G1220, PH01001041G0410, PH01003807G0010, PH01003895G0020,
PH01000922G0690, PH01002158G0360, PH01002703G0190, PH01001239G0360, PH01000047G0550, PH01001508G0160, PH01001083G0520, PH01000352G0870, PH01000156G1190, PH01000012G1020, PH01000649G0100, PH01000407G0980, PH01000010G3030, PH01004643G0060, PH01000636G0640, PH01001463G0470, PH01000074G0590, PH01001269G0430, PH01002344G0020, PH01000366G0050, PH01000469G0250, PH01000456G0330, PH01002281G0120, PH01000247G0550, PH01005783G0090,
PH01002302G0280, PH01000049G0060, PH01002002G0340, PH01000783G0380, PH01006378G0040, PH01001129G0570, PH01000056G0750, PH01000046G0140, PH01001869G0350, PH01000907G0170, PH01001314G0550, PH01000879G0010, PH01002494G0070, PH01000062G0920, PH01000081G0490, PH01001087G0490, PH01001328G0600, PH01003008G0210, PH01000291G0790, PH01000053G1230, PH01000952G0590, PH01001181G0080, PH01000881G0100, PH01000159G0670, PH01001191G0400,
PH01003839G0080, PH01000276G0120, PH01002045G0300, PH01001792G0060, PH01002508G0120, PH01007103G0040, PH01001222G0530, PH01000331G1010, PH01003903G0070, PH01000181G0660, PH01001660G0300, PH01000975G0340, PH01001311G0300, PH01000264G1040, PH01000914G0240, PH01000029G1290, PH01001051G0170, PH01000553G0160, PH01008226G0010, PH01002325G0220, PH01001429G0150, PH01001031G0140, PH01000842G0540, PH01000018G0620, PH01000091G1390,
PH01000321G0560, PH01000668G0830, PH01003480G0110, PH01000045G1070, PH01000719G0620, PH01000277G0390, PH01003137G0020, PH01000504G0480, PH01000794G0540, PH01000875G0030, PH01001788G0280, PH01000173G0090, PH01001133G0130, PH01000060G1760, PH01000183G0980, PH01001519G0090, PH01001663G0170, PH01004181G0150, PH01001653G0140, PH01000211G0140, PH01000331G0860, PH01000056G0470, PH01000804G0520, PH01000035G0560, PH01000255G0030,
PH01000710G0750, PH01000213G0560, PH01002346G0200, PH01000355G0780, PH01001094G0220, PH01004134G0060, PH01000332G0350, PH01000064G1300, PH01001865G0090, PH01002213G0260, PH01002850G0010, PH01000090G0680, PH01003059G0150, PH01000074G1730, PH01002954G0040, PH01000551G0840, PH01000288G0990, PH01000151G0270, PH01002313G0050, PH01002405G0050, PH01000517G0590, PH01001527G0140, PH01000374G0210, PH01001026G0710, PH01000378G0200,
PH01001527G0270, PH01000490G0700, PH01002255G0060, PH01002457G0150, PH01000061G0680, PH01000031G0260, PH01000589G0720, PH01000223G1160, PH01000658G0070, PH01000000G1200, PH01001688G0410, PH01000435G0980, PH01000767G0430, PH01000660G0670, PH01000115G1340, PH01004696G0070, PH01000937G0440, PH01000297G0030, PH01000476G0600, PH01001318G0180, PH01001810G0170, PH01000543G0830, PH01000080G0770, PH01000133G1620, PH01002002G0100

Regulon: PH01001117G0310 targets
